Organism: Daucus carota
Source: MapMan bin assignment (PLAZA 5.0)

Genes assigned to this bin (2):
- DCAR_030318
- DCAR_030317

MapMan bin: Solute transport > carrier-mediated transport > CPA superfamily > CPA-1 family > proton:lithium/sodium cation antiporter (SOS1)
Identifier: 24.2.8.1.2
Parent bin: Solute transport > carrier-mediated transport > CPA superfamily > CPA-1 family
